A KEGG organism pathway
Organism: Formosa sp. Hel1_33_131 (Prokaryotes > Bacteria > Bacteroidota > Formosa)
Derived from the reference map by orthology, which does not show that the pathway is active here.

Reaction sequence 1:
1. Pantothenate => D-4'-Phosphopantothenate. ATP + Pantothenate <=> ADP + D-4'-Phosphopantothenate (R03018, EC 2.7.1.33). Catalysed by type III pantothenate kinase: FORMB_20220.
2. D-4'-Phosphopantothenate => (R)-4'-Phosphopantothenoyl-L-cysteine. CTP + D-4'-Phosphopantothenate + L-Cysteine <=> CMP + Diphosphate + (R)-4'-Phosphopantothenoyl-L-cysteine (R04231, EC 6.3.2.5). Catalysed by phosphopantothenoylcysteine decarboxylase / phosphopantothenate---cysteine ligase: FORMB_21590.
3. (R)-4'-Phosphopantothenoyl-L-cysteine => Pantetheine 4'-phosphate. (R)-4'-Phosphopantothenoyl-L-cysteine <=> Pantetheine 4'-phosphate + CO2 (R03269, EC 4.1.1.36). Catalysed by phosphopantothenoylcysteine decarboxylase / phosphopantothenate---cysteine ligase: FORMB_21590.
4. Pantetheine 4'-phosphate <=> Dephospho-CoA. ATP + Pantetheine 4'-phosphate <=> Diphosphate + Dephospho-CoA (R03035, EC 2.7.7.3). Catalysed by pantetheine-phosphate adenylyltransferase: FORMB_05610.
5. Dephospho-CoA => CoA. ATP + Dephospho-CoA <=> ADP + CoA (R00130, EC 2.7.1.24). Catalysed by dephospho-CoA kinase: FORMB_21660.

Reaction sequence 2 (genes listed for only part of it):
1. L-Valine <=> 3-Methyl-2-oxobutanoic acid. L-Valine + 2-Oxoglutarate <=> 3-Methyl-2-oxobutanoic acid + L-Glutamate (R01214, EC 2.6.1.42). Catalysed by branched-chain amino acid aminotransferase: FORMB_07690, FORMB_20780, FORMB_24420.
2. 3-Methyl-2-oxobutanoic acid => 2-Dehydropantoate. 5,10-Methylenetetrahydrofolate + 3-Methyl-2-oxobutanoic acid + H2O <=> Tetrahydrofolate + 2-Dehydropantoate (R01226, EC 2.1.2.11). Catalysed by 3-methyl-2-oxobutanoate hydroxymethyltransferase: FORMB_24790.
3. 2-Dehydropantoate <=> (R)-Pantoate. Reaction R02472. No gene is listed for this step.
4. New starting compound: L-Aspartate => beta-Alanine. L-Aspartate <=> beta-Alanine + CO2 (R00489, EC 4.1.1.11). Catalysed by aspartate 1-decarboxylase: FORMB_13920.
5. (R)-Pantoate + beta-Alanine => Pantothenate. ATP + (R)-Pantoate + beta-Alanine <=> AMP + Diphosphate + Pantothenate (R02473, EC 6.3.2.1). Catalysed by pantoate--beta-alanine ligase: FORMB_13910.

Further reactions:
* 3-Aminopropanal => beta-Alanine. 3-Aminopropanal + NAD+ + H2O <=> beta-Alanine + NADH + H+ (R00904, EC 1.2.1.3). Catalysed by aldehyde dehydrogenase (NAD+): FORMB_24770.
* CoA + Apo-[acyl-carrier protein] => Acyl-carrier protein + Adenosine 3',5'-bisphosphate. CoA + Apo-[acyl-carrier protein] <=> Adenosine 3',5'-bisphosphate + Acyl-carrier protein (R01625, EC 2.7.8.-). Catalysed by 4'-phosphopantetheinyl transferase: FORMB_09330.
* Acyl-carrier protein => Pantetheine 4'-phosphate + Apo-[acyl-carrier protein]. Acyl-carrier protein + H2O <=> Pantetheine 4'-phosphate + Apo-[acyl-carrier protein] (R01623, EC 3.1.4.14). Catalysed by acyl carrier protein phosphodiesterase: FORMB_00770.
* Pyruvate => (S)-2-Acetolactate. (S)-2-Acetolactate + CO2 <=> 2 Pyruvate (R00226, EC 2.2.1.6). Catalysed by acetolactate synthase I/II/III large subunit: FORMB_11880; acetolactate synthase I/III small subunit: FORMB_11870.
* (S)-2-Acetolactate => (R)-2,3-Dihydroxy-3-methylbutanoate. (R)-2,3-Dihydroxy-3-methylbutanoate + NADP+ <=> (S)-2-Acetolactate + NADPH + H+ (R04439, EC 1.1.1.86). Catalysed by ketol-acid reductoisomerase: FORMB_11860.
* (R)-2,3-Dihydroxy-3-methylbutanoate => 3-Methyl-2-oxobutanoic acid. (R)-2,3-Dihydroxy-3-methylbutanoate <=> 3-Methyl-2-oxobutanoic acid + H2O (R04441, EC 4.2.1.9). Catalysed by dihydroxy-acid dehydratase: FORMB_11890.
* Pantetheine => Pantetheine 4'-phosphate. ATP + Pantetheine <=> ADP + Pantetheine 4'-phosphate (R02971, EC 2.7.1.33). Catalysed by type III pantothenate kinase: FORMB_20220.
* N-((R)-Pantothenoyl)-L-cysteine => (R)-4'-Phosphopantothenoyl-L-cysteine. ATP + N-((R)-Pantothenoyl)-L-cysteine <=> ADP + (R)-4'-Phosphopantothenoyl-L-cysteine (R04391, EC 2.7.1.33). Catalysed by type III pantothenate kinase: FORMB_20220.

Name of this pathway: Pantothenate and CoA biosynthesis - Formosa sp. Hel1_33_131
KEGG pathway for00770
Class: Metabolism > Metabolism of cofactors and vitamins

Modules complete in this genome:
* Valine/isoleucine biosynthesis, pyruvate => valine / 2-oxobutanoate => isoleucine (M00019)
* Coenzyme A biosynthesis, pantothenate => CoA (M00120)
